Organism: Escherichia coli O157:H7
Category: Metabolite Pathway / Metabolic
Propagated by homology from SMP0000957

Description
Starting from L-threonine, this compound is deaminated through a threonine deaminase resulting in a hydrogen ion, a water molecule and a (2z)-2-aminobut-2-enoate. The latter compound then isomerizes to a 2-iminobutanoate, This compound then reacts spontaneously with hydrogen ion and a water molecule resulting in a ammonium and a 2-Ketobutyric acid. The latter compound interacts with CoA through a pyruvate formate-lyase / 2-ketobutyrate formate-lyase resulting in a formic acid and a propionyl-CoA. Propionyl-CoA can then be processed either into a 2-methylcitric acid or into a propanoyl phosphate. Propionyl-CoA interacts with oxalacetic acid and a water molecule through a 2-methylcitrate synthase resulting in a hydrogen ion, a CoA and a 2-Methylcitric acid.The latter compound is dehydrated through a 2-methylcitrate dehydratase resulting in a water molecule and cis-2-methylaconitate. The latter compound is then dehydrated by a bifunctional aconitate hydratase 2 and 2-methylisocitrate dehydratase resulting in a water molecule and methylisocitric acid. The latter compound is then processed by 2-methylisocitrate lyase resulting in a release of succinic acid and pyruvic acid. Succinic acid can then interact with a propionyl-CoA through a propionyl-CoA:succinate CoA transferase resulting in a propionic acid and a succinyl CoA. Succinyl-CoA is then isomerized through a methylmalonyl-CoA mutase resulting in a methylmalonyl-CoA. This compound is then decarboxylated through a methylmalonyl-CoA decarboxylase resulting in a release of Carbon dioxide and Propionyl-CoA. Propionyl-CoA interacts with a phosphate through a phosphate acetyltransferase / phosphate propionyltransferase resulting in a CoA and a propanoyl phosphate. Propionyl-CoA can react with a phosphate through a phosphate acetyltransferase / phosphate propionyltransferase resulting in a CoA and a propanoyl phosphate. The latter compound is then dephosphorylated through a ADP driven acetate kinase/propionate kinase protein complex resulting in an ATP and Propionic acid. Propionic acid can be processed by a reaction with CoA through a ATP-driven propionyl-CoA synthetase resulting in a pyrophosphate, an AMP and a propionyl-CoA.

Compounds and other labels in the diagram
 (2Z)-2-aminobut-2-enoate; 2-iminobutanoate; 2-Ketobutyric acid; 2-Methylcitric acid; Adenosine diphosphate; Adenosine monophosphate; Adenosine triphosphate; Ammonium; Carbon dioxide; cis-2-Methylaconitate; Coenzyme A; Formic acid; Hydrogen Ion; L-Threonine; Methylisocitric acid; Methylmalonyl-CoA; Oxalacetic acid; Phosphate; propanoyl phosphate; Propionic acid; Propionyl-CoA; Pyrophosphate; Pyruvic acid; Succinic acid; Succinyl-CoA; Water

Reactions among these elements
1.  (2Z)-2-aminobut-2-enoate => 2-iminobutanoate
2. 2-iminobutanoate + Water + Hydrogen Ion => Ammonium + 2-Ketobutyric acid

References
PMID 2473940, PMID 3315862, PMID 3550695, PMID 18245285

Pathway: Propanoate Metabolism (SMP0645096)